MapMan bin: Photosynthesis > photophosphorylation > cyclic electron flow
Species: Phyllostachys edulis
Database: MapMan bin assignment (PLAZA 5.0)
Identifier: 1.1.6
Parent bin: Photosynthesis > photophosphorylation
Child terms with annotated genes: Photosynthesis > photophosphorylation > cyclic electron flow > PGR5-PGRL1 complex (5)

Photosynthesis > photophosphorylation > cyclic electron flow > PGR5-PGRL1 complex (5):
PH02Gene08930, PH02Gene21309, PH02Gene32587, PH02Gene39089, PH02Gene47991
